IMP biosynthesis via de novo pathway in Azospirillum ramasamyi

Class: Purine metabolism. Proteins placed by automatic annotation (unreviewed entries).

Sub-pathway: IMP from 5-formamido-1-(5-phospho-D-ribosyl)imidazole-4-carboxamide
Step 1 of 1: IMP cyclohydrolase (EC 3.5.4.10); phosphoribosylaminoimidazolecarboxamide formyltransferase (EC 2.1.2.3). Genes: purH (DM194_10520, A0A2U9S704)
  IMP + H2O = 5-formamido-1-(5-phospho-D-ribosyl)imidazole-4-carboxamide [RHEA:18445]
  (6R)-10-formyltetrahydrofolate + 5-amino-1-(5-phospho-beta-D-ribosyl)imidazole-4-carboxamide = 5-formamido-1-(5-phospho-D-ribosyl)imidazole-4-carboxamide + (6S)-5,6,7,8-tetrahydrofolate [RHEA:22192]

Sub-pathway: N(1)-(5-phospho-D-ribosyl)glycinamide from 5-phospho-alpha-D-ribose 1-diphosphate
Step 1 of 2: amidophosphoribosyltransferase (EC 2.4.2.14). Genes: purF (DM194_05345, A0A2U9S4D9)
  5-phospho-beta-D-ribosylamine + L-glutamate + diphosphate = 5-phospho-alpha-D-ribose 1-diphosphate + L-glutamine + H2O [RHEA:14905]
Step 2 of 2: phosphoribosylamine--glycine ligase (EC 6.3.4.13). Genes: purD (DM194_07475, A0A2U9S6H6)
  5-phospho-beta-D-ribosylamine + glycine + ATP = N(1)-(5-phospho-beta-D-ribosyl)glycinamide + ADP + phosphate + H(+) [RHEA:17453]

Sub-pathway: N(2)-formyl-N(1)-(5-phospho-D-ribosyl)glycinamide from N(1)-(5-phospho-D-ribosyl)glycinamide (10-formyl THF route)
Step 1 of 1: phosphoribosylglycinamide formyltransferase 1 (EC 2.1.2.2). Genes: purN (DM194_05330, A0A2U9S2G5)
  N(1)-(5-phospho-beta-D-ribosyl)glycinamide + (6R)-10-formyltetrahydrofolate = N(2)-formyl-N(1)-(5-phospho-beta-D-ribosyl)glycinamide + (6S)-5,6,7,8-tetrahydrofolate + H(+) [RHEA:15053]

Sub-pathway: N(2)-formyl-N(1)-(5-phospho-D-ribosyl)glycinamide from N(1)-(5-phospho-D-ribosyl)glycinamide (formate route)
Step 1 of 1: phosphoribosylglycinamide formyltransferase 2 (EC 6.3.1.21). Genes: purT (DM194_19315, A0A2U9SA81)
  N(1)-(5-phospho-beta-D-ribosyl)glycinamide + formate + ATP = N(2)-formyl-N(1)-(5-phospho-beta-D-ribosyl)glycinamide + ADP + phosphate + H(+) [RHEA:24829]

Sub-pathway: 5-amino-1-(5-phospho-D-ribosyl)imidazole from N(2)-formyl-N(1)-(5-phospho-D-ribosyl)glycinamide
Step 1 of 2: phosphoribosylformylglycinamidine synthase (EC 6.3.5.3). Genes: purS (DM194_01860, A0A2U9S2I9), purL (DM194_08645, A0A2U9S408)
  N(2)-formyl-N(1)-(5-phospho-beta-D-ribosyl)glycinamide + L-glutamine + ATP + H2O = 2-formamido-N(1)-(5-O-phospho-beta-D-ribosyl)acetamidine + L-glutamate + ADP + phosphate + H(+) [RHEA:17129]
Step 1 of 2: phosphoribosylformylglycinamidine synthase (EC 6.3.5.3); glutaminase (EC 3.5.1.2). Genes: purQ (DM194_08640, A0A2U9S3Y6)
  N(2)-formyl-N(1)-(5-phospho-beta-D-ribosyl)glycinamide + L-glutamine + ATP + H2O = 2-formamido-N(1)-(5-O-phospho-beta-D-ribosyl)acetamidine + L-glutamate + ADP + phosphate + H(+) [RHEA:17129]
  L-glutamine + H2O = L-glutamate + NH4(+) [RHEA:15889]
Step 2 of 2: phosphoribosylformylglycinamidine cyclo-ligase (EC 6.3.3.1). Genes: purM (DM194_05325, A0A2U9S7Y3)
  2-formamido-N(1)-(5-O-phospho-beta-D-ribosyl)acetamidine + ATP = 5-amino-1-(5-phospho-beta-D-ribosyl)imidazole + ADP + phosphate + H(+) [RHEA:23032]

Sub-pathway: 5-amino-1-(5-phospho-D-ribosyl)imidazole-4-carboxylate from 5-amino-1-(5-phospho-D-ribosyl)imidazole (N5-CAIR route)
Step 1 of 2: 5-(carboxyamino)imidazole ribonucleotide synthase (EC 6.3.4.18). Genes: purK (DM194_05515, A0A2U9S297)
  5-amino-1-(5-phospho-beta-D-ribosyl)imidazole + hydrogencarbonate + ATP = 5-carboxyamino-1-(5-phospho-D-ribosyl)imidazole + ADP + phosphate + 2 H(+) [RHEA:19317]
Step 2 of 2: 5-(carboxyamino)imidazole ribonucleotide mutase (EC 5.4.99.18). Genes: purE (DM194_05510, A0A2U9S2G2)
  5-carboxyamino-1-(5-phospho-D-ribosyl)imidazole + H(+) = 5-amino-1-(5-phospho-D-ribosyl)imidazole-4-carboxylate [RHEA:13193]

Sub-pathway: 5-amino-1-(5-phospho-D-ribosyl)imidazole-4-carboxamide from 5-amino-1-(5-phospho-D-ribosyl)imidazole-4-carboxylate
Step 1 of 2: phosphoribosylaminoimidazolesuccinocarboxamide synthase (EC 6.3.2.6). Genes: purC (DM194_01855, A0A2U9S0I9), purC (DM194_22585, A0A2U9SC15)
  5-amino-1-(5-phospho-D-ribosyl)imidazole-4-carboxylate + L-aspartate + ATP = (2S)-2-[5-amino-1-(5-phospho-beta-D-ribosyl)imidazole-4-carboxamido]succinate + ADP + phosphate + 2 H(+) [RHEA:22628]
Step 2 of 2: adenylosuccinate lyase (EC 4.3.2.2). Genes: DM194_02005 (A0A2U9S3P8)
  N(6)-(1,2-dicarboxyethyl)-AMP = fumarate + AMP [RHEA:16853]
  (2S)-2-[5-amino-1-(5-phospho-beta-D-ribosyl)imidazole-4-carboxamido]succinate = 5-amino-1-(5-phospho-beta-D-ribosyl)imidazole-4-carboxamide + fumarate [RHEA:23920]

Sub-pathway: formate from 10-formyl-5,6,7,8-tetrahydrofolate
Step 1 of 1: formyltetrahydrofolate deformylase (EC 3.5.1.10). Genes: purU (DM194_16080, A0A2U9SAA5)
  (6R)-10-formyltetrahydrofolate + H2O = (6S)-5,6,7,8-tetrahydrofolate + formate + H(+) [RHEA:19833]
